L-aspartate biosynthesis

Organism: Citrullus lanatus subsp. vulgaris cv. Charleston Gray
Source: WatermelonCyc enzyme list, placed on PMN pathways by enzyme name (computationally predicted pathway/genome database)

Reactions in order:
1. oxaloacetate + L-glutamate <=> L-aspartate + 2-oxoglutarate (EC 2.6.1.1; ASPAMINOTRANS-RXN)
   enzyme: aspartate transaminase, encoded by CLCG11G014070, CLCG07G002680, CLCG07G009440, CLCG04G006510, CLCG08G013590, CLCG05G007530

Genes (6): CLCG11G014070, CLCG07G002680, CLCG07G009440, CLCG04G006510, CLCG08G013590, CLCG05G007530

Identifier: ASPARTATESYN-PWY
Synonyms: L-aspartate biosynthesis and degradation
Pathway class: L-aspartate Biosynthesis
Part of: superpathway of L-threonine biosynthesis; superpathway of L-isoleucine biosynthesis I
Linked pathways: L-aspartate -> L-homoserine biosynthesis -> NAD de novo biosynthesis I (from aspartate) -> Amino Acid Biosynthesis -> phosphopantothenate biosynthesis I; oxaloacetate -> TCA cycle I (prokaryotic)
Evidence in the reference record: experimental

Summary (from the reference record of this pathway):
In addition to be a building block for protein synthesis, aspartate, along with glutamate, glutamine, and asparagine are used to transport nitrogen through out the plant, and they represent 70% total free amino acids in Arabidopsis. Nitrogen is first assimilated from the soil into glutamine and glutamate via glutamine synthetase and glutamate synthase, and later into aspartate and asparagine via aspartate aminotransferase and asparagine synthetase. There are six genes in Arabidopsis that encode aspartate aminotransferase, two for the cytosolic isoform (ASP2 and ASP4), two (ASP5 and AtAAT) for the chloroplast, one (ASP1) for mitochondrial, and one (ASP3) for peroxisomal. ASP2 encodes the major cytosolic isoform. It is responsible for synthesizing the bulk of aspartate in the light, which supplies the precursor for asparagine synthesis in the dark[PMID 12068109]. The chloroplast, mitochondrial and peroxisomal isoforms, along with malate dehydrogenase, are predicted to be involved in shuttling reducing powers (NADH) between subcellular compartments via the malate-aspartate shuttle[PMID 16623902].
